Organism: Rhodohalobacter barkolensis. Proteins placed by automatic annotation (unreviewed entries).

Sub-pathway: GDP-L-fucose from GDP-alpha-D-mannose
Step 2 of 2: GDP-L-fucose synthase (EC 1.1.1.271). Genes: fcl (CWD77_11765, A0A2N0VGF6)
  GDP-beta-L-fucose + NADP(+) = GDP-4-dehydro-alpha-D-rhamnose + NADPH + H(+) [RHEA:18885]

Pathway: GDP-L-fucose biosynthesis via de novo pathway (nucleotide-sugar biosynthesis) in Rhodohalobacter barkolensis.
